Mismatch repair - Spiroplasma platyhelix
KEGG pathway splt03430
Organism: Spiroplasma platyhelix (Prokaryotes > Bacteria > Mycoplasmatota > Spiroplasma)
Genes are placed on KEGG's reference pathway by orthology. The organism may not use every step.
Class: Genetic Information Processing > Replication and repair

[Genes]
  pcrA (SPLAT_v1c03130): ATP-dependent DNA helicase [K03657; EC 5.6.2.4]
  ssb (SPLAT_v1c04140): single-strand DNA-binding protein [K03111]
  ssb (SPLAT_v1c06480): single-strand DNA-binding protein [K03111]
  dnaE (SPLAT_v1c03060): DNA polymerase III subunit alpha [K02337; EC 2.7.7.7]
  polC (SPLAT_v1c04160): DNA polymerase III subunit alpha (PolC) [K03763; EC 2.7.7.7]
  dnaN (SPLAT_v1c00020): DNA polymerase III subunit beta [K02338; EC 2.7.7.7]
  dnaX (SPLAT_v1c00130): DNA polymerase III subunits gamma and tau [K02343; EC 2.7.7.7]
  holA (SPLAT_v1c01870): DNA polymerase III subunit delta [K02340; EC 2.7.7.7]
  holB (SPLAT_v1c00160): DNA polymerase III subunit delta' [K02341; EC 2.7.7.7]
  ligA (SPLAT_v1c02960): NAD-dependent DNA ligase [K01972; EC 6.5.1.2]
